Glycolysis in Bacteroides intestinalis

Class: Carbohydrate degradation. Proteins placed by automatic annotation (unreviewed entries).

Sub-pathway: D-glyceraldehyde 3-phosphate and glycerone phosphate from D-glucose
Step 2 of 4: glucose-6-phosphate isomerase (EC 5.3.1.9). Genes: pgi (EAJ06_06560, A0A3E4KYN7)
  alpha-D-glucose 6-phosphate = beta-D-fructose 6-phosphate [RHEA:11816]
Step 3 of 4: diphosphate--fructose-6-phosphate 1-phosphotransferase (EC 2.7.1.90). Genes: pfp (EAJ06_10950, A0A3E4KTJ0)
  beta-D-fructose 6-phosphate + diphosphate = beta-D-fructose 1,6-bisphosphate + phosphate + H(+) [RHEA:13613]
Step 3 of 4: 6-phosphofructokinase (EC 2.7.1.11). Genes: pfkA (EAJ06_22505, A0A3E4IK69), pfkA (EAJ06_10350, A0A415A4D7)
  beta-D-fructose 6-phosphate + ATP = beta-D-fructose 1,6-bisphosphate + ADP + H(+) [RHEA:16109]

Sub-pathway: D-glyceraldehyde 3-phosphate from glycerone phosphate
Step 1 of 1: triose-phosphate isomerase (EC 5.3.1.1). Genes: tpiA (EAJ06_17610, A0A3E4KYZ7)
  D-glyceraldehyde 3-phosphate = dihydroxyacetone phosphate [RHEA:18585]

Sub-pathway: pyruvate from D-glyceraldehyde 3-phosphate
Step 2 of 5: phosphoglycerate kinase (EC 2.7.2.3). Genes: pgk (EAJ06_07390, A0A3E4KSP8)
  (2R)-3-phosphoglycerate + ATP = (2R)-3-phospho-glyceroyl phosphate + ADP [RHEA:14801]
Step 3 of 5: phosphoglycerate mutase (2,3-diphosphoglycerate-dependent) (EC 5.4.2.11); phosphoglycerate mutase (2,3-diphosphoglycerate-independent) (EC 5.4.2.12). Genes: gpmA (EAJ06_23335, A0A3E4L1F6), gpmI (EAJ06_08515, A0A415MXZ0)
  (2R)-2-phosphoglycerate = (2R)-3-phosphoglycerate [RHEA:15901]
Step 4 of 5: phosphopyruvate hydratase (EC 4.2.1.11). Genes: eno (EAJ06_08890, A0A3E4IMF6)
  (2R)-2-phosphoglycerate = phosphoenolpyruvate + H2O [RHEA:10164]
Step 5 of 5: pyruvate kinase (EC 2.7.1.40). Genes: pyk (EAJ06_00240, A0A414ZYD6)
  pyruvate + ATP = phosphoenolpyruvate + ADP + H(+) [RHEA:18157]
